Organism: Mus musculus (translated from human by orthology)
Modification: phosphorylation
Evidence: text mining, prediction, high-throughput screens or automatic expansion of pathway diagrams; not curated as such by hand; the effect may be indirect

Proteins and sites reported downstream:
- Nos3: Ser1178 [REACH]
- Rela: Ser534 [REACH; PMID 31439353]; Ser538 [REACH; PMID 31439353]

Upstream protein: Aif1
Protein name: Allograft inflammatory factor 1